L-cysteine biosynthesis in Dickeya chrysanthemi Ech1591

Class: Amino-acid biosynthesis. Proteins placed by automatic annotation (unreviewed entries).

Sub-pathway: L-cysteine from L-serine
Step 1 of 2: serine O-acetyltransferase (EC 2.3.1.30). Genes: Dd1591_3938 (C6CNE5)
  L-serine + acetyl-CoA = O-acetyl-L-serine + CoA [RHEA:24560]
Step 2 of 2: cysteine synthase (EC 2.5.1.47). Genes: Dd1591_3268 (C6CHY2), Dd1591_3277 (C6CHZ0)
  O-acetyl-L-serine + hydrogen sulfide = L-cysteine + acetate [RHEA:14829]
